Oxidative phosphorylation in Sinobaca qinghaiensis

Class: Energy metabolism. Proteins placed by automatic annotation (unreviewed entries).

Member: cytochrome-c oxidase (EC 7.1.1.9). Genes: ATL39_1187 (A0A419V6B5)
  4 Fe(II)-[cytochrome c] + O2 + 8 H(+)(in) = 4 Fe(III)-[cytochrome c] + 2 H2O + 4 H(+)(out) [RHEA:11436]
Member: cytochrome-c oxidase (EC 7.1.1.9). Genes: ATL39_1628 (A0A419V4M0)
  4 Fe(II)-[cytochrome c] + O2 + 8 H(+)(in) = 4 Fe(III)-[cytochrome c] + 2 H2O + 4 H(+)(out) [RHEA:11436]
  2 a quinol + O2 = 2 a quinone + 2 H2O [RHEA:55376]
